Glucan Metabolism in Muricauda ruestringensis DSM 13258
Subsystem of EMBL GEMs Muricauda ruestringensis DSM 13258, a genome-scale metabolic model of Muricauda ruestringensis DSM 13258. It holds 3 reactions and 1 gene.
The model file names no subsystems; reactions are grouped by the subsystem or pathway that their identifiers have in BiGG, VMH, KEGG or MetaCyc, so a group may be only a fragment of its pathway.

1. Glucan hydrolysis by beta-1,4- and beta-1,3 glucosidase (GLS2e)
   249 H2O + Beta-1,3/1,4-glucan (Barley, n=1500, Glc beta1->3,4 Glc) → 250 Beta-1,3/1,4-glucan (Barley, n=6, Glc beta1->3,4 Glc)  (extracellular space)
   Genes: WP_014032736.1

2. Glucan hydrolysis by beta-1,4- and beta-1,3 glucosidase (GLS3e)
   309 H2O + Beta-1,3/1,4-glucan (Barley, n=1500, Glc beta1->3,4 Glc) → 180 Beta-1,3/1,4-glucan (Barley, n=4, Glc beta1->3,4 Glc) + 130 Beta-1,3/1,4-glucan (Barley, n=6, Glc beta1->3,4 Glc)  (extracellular space)
   Genes: WP_014032736.1

3. Glucan hydrolysis by beta-1,4- and beta-1,3 glucosidase (GLSe)
   374 H2O + Beta-1,3/1,4-glucan (Barley, n=1500, Glc beta1->3,4 Glc) → 375 Beta-1,3/1,4-glucan (Barley, n=4, Glc beta1->3,4 Glc)  (extracellular space)
   Genes: WP_014032736.1